Amino sugar and nucleotide sugar metabolism in Massilia sp. NR 4-1
Subsystem of KBase model GCF_001191005.1, a genome-scale metabolic model of Massilia sp. NR 4-1. It holds 12 reactions and 13 genes.
The model file names no subsystems; reactions are grouped by the subsystem or pathway that their identifiers have in BiGG, VMH, KEGG or MetaCyc, so a group may be only a fragment of its pathway.

1. CDPglucose 4,6-hydro-lyase, EC 4.2.1.45
   CDP-glucose => H2O + CDP-4-dehydro-6-deoxy-D-glucose  (cytosol)
   Genes: ACZ75_RS20335
   KEGG R02426

2. N-Acetyl-D-glucosamine-6-phosphate amidohydrolase, EC 3.5.1.25
   H2O + N-Acetyl-D-glucosamine 6-phosphate <=> Acetate + D-Glucosamine phosphate  (cytosol)
   Genes: ACZ75_RS12355
   KEGG R02059

3. D-glucosamine-6-phosphate aminohydrolase (ketol isomerizing), EC 3.5.99.6
   H2O + D-Glucosamine phosphate => NH3 + D-fructose-6-phosphate  (cytosol)
   Genes: ACZ75_RS12360
   KEGG R00765

4. D-Glucosamine 1-phosphate 1,6-phosphomutase, EC 5.4.2.10
   D-Glucosamine1-phosphate <=> D-Glucosamine phosphate  (cytosol)
   Genes: ACZ75_RS09205
   KEGG R02060

5. UDP-N-acetylmuramate:NADP+ oxidoreductase, EC 1.1.1.158, 1.3.1.98
   NADP + UDP-MurNAc <=> NADPH + H+ + UDP-N-acetylglucosamine enolpyruvate  (cytosol)
   Genes: ACZ75_RS11225
   KEGG R03192

6. Phosphoenolpyruvate:UDP-N-acetyl-D-glucosamine 1-carboxyvinyl-transferase, EC 2.5.1.7
   UDP-N-acetylglucosamine + Phosphoenolpyruvate <=> Phosphate + UDP-N-acetylglucosamine enolpyruvate  (cytosol)
   Genes: ACZ75_RS19790
   KEGG R00660

7. chitobiose N-acetylglucosaminohydrolase, EC 3.2.1.52
   H2O + Chitobiose => 2 N-Acetyl-D-glucosamine  (cytosol)
   Genes: ACZ75_RS01995
   KEGG R00022

8. Acetyl-CoA:D-glucosamine-1-phosphate N-acetyltransferase, EC 2.3.1.157
   Acetyl-CoA + D-Glucosamine1-phosphate => CoA + H+ + N-Acetyl-D-glucosamine1-phosphate  (cytosol)
   Genes: ACZ75_RS19010
   KEGG R05332

9. UTP:N-acetyl-alpha-D-glucosamine-1-phosphate uridylyltransferase, EC 2.7.7.23
   UTP + N-Acetyl-D-glucosamine1-phosphate <=> PPi + UDP-N-acetylglucosamine  (cytosol)
   Genes: ACZ75_RS19010
   KEGG R00416

10. UDP-N-acetyl-D-glucosamine 2-epimerase, EC 3.2.1.183, 5.1.3.14
   H2O + UDP-N-acetylglucosamine => UDP + N-Acetyl-D-mannosamine  (cytosol)
   Genes: ACZ75_RS17960
   KEGG R00414

11. UDP-N-acetyl-D-glucosamine 4-epimerase, EC 5.1.3.2, 5.1.3.7
   UDP-N-acetylglucosamine <=> UDP-N-acetyl-D-galactosamine  (cytosol)
   Genes: ACZ75_RS18140 and ACZ75_RS07685 and ACZ75_RS11645 and ACZ75_RS20305
   KEGG R00418

12. UDP-N-acetyl-D-glucosamine 2-epimerase, EC 5.1.3.14
   UDP-N-acetylglucosamine <=> UDP-N-acetyl-D-mannosamine  (cytosol)
   Genes: ACZ75_RS17960
   KEGG R00420

Genes: ACZ75_RS20335, ACZ75_RS17960, ACZ75_RS18140, ACZ75_RS07685, ACZ75_RS11645, ACZ75_RS20305, ACZ75_RS12355, ACZ75_RS12360, ACZ75_RS11225, ACZ75_RS19790, ACZ75_RS01995, ACZ75_RS19010, ACZ75_RS09205